L-tryptophan biosynthesis in Lachnotalea glycerini

Class: Amino-acid biosynthesis. Proteins placed by automatic annotation (unreviewed entries).

Sub-pathway: L-tryptophan from chorismate
Step 1 of 5: anthranilate synthase (EC 4.1.3.27). Genes: trpE (CG710_004070, A0A371JIS3)
  chorismate + L-glutamine = anthranilate + pyruvate + L-glutamate + H(+) [RHEA:21732]
Step 2 of 5: anthranilate phosphoribosyltransferase (EC 2.4.2.18). Genes: trpD (CG710_011115, A0A371JEH3)
  N-(5-phospho-beta-D-ribosyl)anthranilate + diphosphate = 5-phospho-alpha-D-ribose 1-diphosphate + anthranilate [RHEA:11768]
Step 3 of 5: phosphoribosylanthranilate isomerase (EC 5.3.1.24). Genes: trpF (CG710_004085, A0A371JIP9)
  N-(5-phospho-beta-D-ribosyl)anthranilate = 1-(2-carboxyphenylamino)-1-deoxy-D-ribulose 5-phosphate [RHEA:21540]
Step 4 of 5: indole-3-glycerol-phosphate synthase (EC 4.1.1.48). Genes: trpC (CG710_004080, A0A371JIP0)
  1-(2-carboxyphenylamino)-1-deoxy-D-ribulose 5-phosphate + H(+) = (1S,2R)-1-C-(indol-3-yl)glycerol 3-phosphate + CO2 + H2O [RHEA:23476]
Step 5 of 5: tryptophan synthase (EC 4.2.1.20). Genes: trpA (CG710_004095, A0A255I529), trpB (CG710_004090, A0A371JIQ9)
  (1S,2R)-1-C-(indol-3-yl)glycerol 3-phosphate + L-serine = D-glyceraldehyde 3-phosphate + L-tryptophan + H2O [RHEA:10532]
